A KEGG organism pathway
Organism: Corynebacterium fournieri (Prokaryotes > Bacteria > Actinomycetota > Corynebacterium)
Genes are placed on KEGG's reference pathway by orthology. The organism may not use every step.

Reactions:
* L-Glutamate => gamma-L-Glutamyl-L-cysteine. ATP + L-Glutamate + L-Cysteine <=> ADP + Orthophosphate + gamma-L-Glutamyl-L-cysteine (R00894, EC 6.3.2.2). Catalysed by glutamate---cysteine ligase / carboxylate-amine ligase: ybdK2 (CFOUR_09745).
* 5-Oxoproline => L-Glutamate. ATP + 5-Oxoproline + 2 H2O <=> ADP + Orthophosphate + L-Glutamate (R00251, EC 3.5.2.9). Catalysed by 5-oxoprolinase (ATP-hydrolysing) subunit A: CFOUR_03540.
* Cys-Gly => Glycine + L-Cysteine. Cys-Gly + H2O <=> L-Cysteine + Glycine (R00899, EC 3.4.11.1, 3.4.11.2). Catalysed by leucyl aminopeptidase: pepA (CFOUR_07740); aminopeptidase N: pepN2 (CFOUR_08795).
* R-S-Cysteinylglycine => S-Substituted L-cysteine + Glycine. R-S-Cysteinylglycine + H2O <=> S-Substituted L-cysteine + Glycine (R04951, EC 3.4.11.1, 3.4.11.2). Catalysed by leucyl aminopeptidase: pepA; aminopeptidase N: pepN2.
* NADP+ => NADPH. Isocitrate + NADP+ <=> 2-Oxoglutarate + CO2 + NADPH + H+ (R00267, EC 1.1.1.42). Catalysed by isocitrate dehydrogenase: icd (CFOUR_02225).
* NADP+ => NADPH. 6-Phospho-D-gluconate + NADP+ <=> D-Ribulose 5-phosphate + CO2 + NADPH + H+ (R01528, EC 1.1.1.44). Catalysed by 6-phosphogluconate dehydrogenase: gndA (CFOUR_05650).
* NADP+ => NADPH. beta-D-Glucose 6-phosphate + NADP+ <=> D-Glucono-1,5-lactone 6-phosphate + NADPH + H+ (R02736, EC 1.1.1.363, 1.1.1.49). Catalysed by glucose-6-phosphate 1-dehydrogenase: zwf (CFOUR_06070).

The pathway described above: Glutathione metabolism - Corynebacterium fournieri
KEGG pathway cfou00480
Class: Metabolism > Metabolism of other amino acids
